Selenocysteinyl-tRNA(Sec) biosynthesis in Acidithiobacillus marinus

Class: Aminoacyl-tRNA biosynthesis. Proteins placed by automatic annotation (unreviewed entries).

Sub-pathway: L-seryl-tRNA(Sec) from L-serine and tRNA(Sec)
Step 1 of 1: serine--tRNA ligase (EC 6.1.1.11). Genes: serS (B1757_01755, A0A2I1DQF3)
  tRNA(Ser) + L-serine + ATP = L-seryl-tRNA(Ser) + AMP + diphosphate + H(+) [RHEA:12292]
  tRNA(Sec) + L-serine + ATP = L-seryl-tRNA(Sec) + AMP + diphosphate + H(+) [RHEA:42580]
